A KEGG organism pathway
Organism: Methanoculleus chikugoensis (Prokaryotes > Archaea > Methanobacteriota > Methanoculleus)
Projected from a reference pathway through KEGG orthologs, so not all of it need apply to this organism.
Only part of this genome's gene assignments is listed here.

[Reactions]
3-Chloro-2-methyldienelactone => 3-Chloro-2-methylmaleylacetate. 3-Chloro-2-methyldienelactone + H2O <=> 3-Chloro-2-methylmaleylacetate (R09220, EC 3.1.1.45). Catalysed by carboxymethylenebutenolidase: MchiMG62_10410.
2-Chloro-5-methyl-cis-dienelactone => 2-Chloro-5-methylmaleylacetate. 2-Chloro-5-methyl-cis-dienelactone + H2O <=> 2-Chloro-5-methylmaleylacetate (R09222, EC 3.1.1.45). Catalysed by carboxymethylenebutenolidase: MchiMG62_10410.

Name of this pathway: Toluene degradation - Methanoculleus chikugoensis
KEGG pathway mchk00623
Class: Metabolism > Xenobiotics biodegradation and metabolism
